# Viral life cycle - HIV-1 - Trichoderma asperellum
KEGG pathway tasp03250
Organism: Trichoderma asperellum (Eukaryotes > Fungi > Ascomycetes > Sordariomycetes)
Projected from a reference pathway through KEGG orthologs, so not all of it need apply to this organism.
Class: Genetic Information Processing > Information processing in viruses

Interactions and regulation (reference wiring, genes placed by orthology):
- VPS27 binds TrAFT101_002499.
- TrAFT101_007536 binds TrAFT101_004209.

Genes:
- GCN5 (36619316): histone acetyltransferase [K06062; EC 2.3.1.48]
- TrAFT101_007536 (36616799): GTP-binding nuclear protein Ran [K07936]
- SSP1 (36609941): peptidyl-prolyl cis-trans isomerase NIMA-interacting 1 [K09578; EC 5.2.1.8]
- TrAFT101_001784 (36610710): SWI/SNF-related matrix-associated actin-dependent regulator of chromatin subfamily B member 1 [K11648]
- VPS27 (36610642): hepatocyte growth factor-regulated tyrosine kinase substrate [K12182]
- TrAFT101_002499 (36618851): ESCRT-I complex subunit TSG101 [K12183]
- TrAFT101_007382 (36615356): charged multivesicular body protein 6 [K12195]
- VPS4 (36607821): vacuolar protein-sorting-associated protein 4 [K12196]
- PRR1 (36610920): programmed cell death 6-interacting protein [K12200]
- TrAFT101_004209 (36607115): exportin-1 [K14290]
- SPT4 (36615468): transcription elongation factor SPT4 [K15171]
- SPT5 (36609246): transcription elongation factor SPT5 [K15172]
- TrAFT101_005763 (36608509): RNA polymerase II elongation factor ELL [K15183]
- TrAFT101_001034 (36607441): transportin-3 [K15436]
